Target: A6IUW8
Organism: Rattus norvegicus (translated from human by orthology)
Evidence: text mining, prediction, high-throughput screens or automatic expansion of pathway diagrams; not curated as such by hand
Identifier: A6IUW8

Text-mined or predicted regulation:
Transcription factors without a cited paper, each regulates transcription of A6IUW8: Egr1, Esr1 [PAZAR, DoRothEA confidence D]